DNA damage response > nucleotide excision repair (NER) > XPF-ERCC1 DNA repair endonuclease complex > scaffolding component ERCC1
Capsicum annuum, MapMan bin assignment (PLAZA 5.0)

Identifier: 14.6.4.2
Parent bin: DNA damage response > nucleotide excision repair (NER) > XPF-ERCC1 DNA repair endonuclease complex

Genes assigned to this bin (1):
- CAN.G479.41
